EMBL GEMs Methyloglobulus morosus KoM1: Cysteine Metabolism
Organism: Methyloglobulus morosus KoM1
12 reactions and 18 genes.
The model file names no subsystems; reactions are grouped by the subsystem or pathway that their identifiers have in BiGG, VMH, KEGG or MetaCyc, so a group may be only a fragment of its pathway.

- Cys-Gly + H2O -> L-Cysteine + Glycine in the cytosol. Alanyl aminopeptidase (cys-gly) (EC 3.4.13.18), encoded by WP_023493320.1 or WP_023494217.1 or WP_023495715.1.
- L-Cysteine + H2O -> Hydrogen sulfide + Ammonium + Pyruvate in the cytosol. Cysteine Desulfhydrase (EC 4.4.1.8), encoded by WP_023495952.1 or WP_082458328.1.
- O-Acetyl-L-serine + Hydrogen sulfide -> Acetate + L-Cysteine + H+ in the cytosol. Cysteine synthase (EC 2.5.1.65), encoded by WP_023493315.1 or WP_023495137.1.
- L-Cysteine -> L-Alanine + Sulfur in the cytosol. Cysteine desulfurase, encoded by WP_023493320.1.
- ATP + GTP + H2O + Sulfate -> Adenosine 5'-phosphosulfate + GDP + Phosphate + Diphosphate in the cytosol. Sulfate adenyltransferase (EC 2.7.7.4), encoded by WP_023494756.1.
- Adenosine 5'-phosphosulfate + ATP -> ADP + H+ + 3'-Phosphoadenylyl sulfate in the cytosol. Adenylyl-sulfate kinase (EC 2.7.1.25), encoded by WP_023493373.1 or WP_023494002.1.
- 3'-Phosphoadenylyl sulfate + Reduced thioredoxin -> 2 H+ + Adenosine 3',5'-bisphosphate + Sulfite + Oxidized thioredoxin in the cytosol. Phosphoadenylyl-sulfate reductase (thioredoxin) (EC 1.8.4.8), encoded by WP_023493302.1 or WP_023494078.1.
- H2O + Adenosine 3',5'-bisphosphate -> AMP + Phosphate in the cytosol. 3',5'-bisphosphate nucleotidase (EC 3.1.3.7), no gene assigned.
- Glutaredoxin (reduced) + 3'-Phosphoadenylyl sulfate -> Glutaredoxin (oxidized) + 2 H+ + Adenosine 3',5'-bisphosphate + Sulfite in the cytosol. Phosphoadenylyl-sulfate reductase (glutaredoxin) (EC 1.8.4.8), encoded by WP_023493285.1 or WP_023495953.1.
- Acetyl-CoA + L-Serine <-> O-Acetyl-L-serine + CoA in the cytosol. Serine O-acetyltransferase (EC 2.3.1.30), encoded by WP_023493316.1 or WP_023494992.1 or WP_023496169.1.
- O-Acetyl-L-serine + Thiosulfate -> Acetate + S-Sulfo-L-cysteine in the cytosol. O-acetyl-L-serine sulfhydrylase (EC 2.5.1.47), encoded by WP_023493644.1 or WP_023495137.1.
- 2 Reduced glutathione + S-Sulfo-L-cysteine -> L-Cysteine + Oxidized glutathione + H+ + Sulfite in the cytosol. S-sulfo-L-cysteine sulfite lyase, no gene assigned.

Genes: WP_023493373.1, WP_023494002.1, WP_023493320.1, WP_023494217.1, WP_023495715.1, WP_023495952.1, WP_082458328.1, WP_023493315.1, WP_023495137.1, WP_023493302.1, WP_023494078.1, WP_023493285.1, WP_023495953.1, WP_023494756.1, WP_023493316.1, WP_023494992.1, WP_023496169.1, WP_023493644.1